# Nucleotide metabolism > purines > GMP biosynthesis > AMP deaminase activities

Organism: Salvia bowleyana
Source: MapMan bin assignment (PLAZA 5.0)

Nucleotide metabolism > purines > GMP biosynthesis > AMP deaminase activities > N6-methylated-AMP deaminase (MAPDA/ADAL) (1):
SalBow8G1417

Identifier: 6.1.2.1
Parent bin: Nucleotide metabolism > purines > GMP biosynthesis
Child terms with annotated genes: Nucleotide metabolism > purines > GMP biosynthesis > AMP deaminase activities > N6-methylated-AMP deaminase (MAPDA/ADAL) (1)
